Glycine biosynthesis in Xylanibacter ruminicola 23

Class: Amino-acid biosynthesis. Proteins placed by automatic annotation (unreviewed entries).

Sub-pathway: glycine from L-serine
Step 1 of 1: glycine hydroxymethyltransferase (EC 2.1.2.1). Genes: glyA (PRU_0635, D5EYF4)
  (6R)-5,10-methylene-5,6,7,8-tetrahydrofolate + glycine + H2O = (6S)-5,6,7,8-tetrahydrofolate + L-serine [RHEA:15481]
